MapMan bin: Protein homeostasis > ubiquitin-proteasome system > ubiquitin-fold protein conjugation > Cullin-based ubiquitylation complexes > CUL4-DDB1 E3 ubiquitin ligase complexes > substrate adaptor activities > COP1-SPA substrate adaptor subcomplex > component COP1
Species: Fragaria vesca
Database: MapMan bin assignment (PLAZA 5.0)
Identifier: 19.2.2.8.3.4.4.1
Parent bin: Protein homeostasis > ubiquitin-proteasome system > ubiquitin-fold protein conjugation > Cullin-based ubiquitylation complexes > CUL4-DDB1 E3 ubiquitin ligase complexes > substrate adaptor activities > COP1-SPA substrate adaptor subcomplex

Genes assigned to this bin (2):
- FvH4_3g01260
- FvH4_5g22570
